# Protein homeostasis > ubiquitin-proteasome system > N-degron pathways > Pro/N-degron pathway > GID ubiquitination complex > component GID5

Organism: Triticum dicoccoides
Source: MapMan bin assignment (PLAZA 5.0)

Genes assigned to this bin (2):
- TRIDC4AG023050
- TRIDC4BG024520

Identifier: 19.2.1.3.1.5
Parent bin: Protein homeostasis > ubiquitin-proteasome system > N-degron pathways > Pro/N-degron pathway > GID ubiquitination complex
